Lipid metabolism > lipid trafficking > fatty acid export protein (FAX)
Phyllostachys edulis, MapMan bin assignment (PLAZA 5.0)

Identifier: 5.8.3
Parent bin: Lipid metabolism > lipid trafficking

Genes assigned to this bin (11):
PH02Gene03690, PH02Gene04009, PH02Gene12639, PH02Gene16334, PH02Gene18385, PH02Gene28030, PH02Gene32637, PH02Gene35770, PH02Gene43511, PH02Gene43513, PH02Gene47666
